Lipoprotein biosynthesis (diacylglyceryl transfer) in Pelovirga terrestris

Class: Protein modification. Proteins placed by automatic annotation (unreviewed entries).

Member: phosphatidylglycerol--prolipoprotein diacylglyceryl transferase (EC 2.5.1.145). Genes: lgt (ICT70_09905, A0A8J6QXR3)
  L-cysteinyl-[prolipoprotein] + a 1,2-diacyl-sn-glycero-3-phospho-(1'-sn-glycerol) = an S-1,2-diacyl-sn-glyceryl-L-cysteinyl-[prolipoprotein] + sn-glycerol 1-phosphate + H(+) [RHEA:56712]
